Nitrate reduction (assimilation) in Saccharothrix variisporea

Class: Nitrogen metabolism. Proteins placed by automatic annotation (unreviewed entries).

Member: assimilatory sulfite reductase (ferredoxin) (EC 1.8.7.1). Genes: DFJ66_3825 (A0A495XBR0)
  hydrogen sulfide + 6 oxidized [2Fe-2S]-[ferredoxin] + 3 H2O = sulfite + 6 reduced [2Fe-2S]-[ferredoxin] + 7 H(+) [RHEA:23132]
